A KEGG organism pathway
Organism: Paracoccus sp. Arc7-R13 (Prokaryotes > Bacteria > Alphaproteobacteria > Paracoccus)
Projected from a reference pathway through KEGG orthologs, so not all of it need apply to this organism.

Reactions
* Penicillin => 6-Aminopenicillanate. Penicillin + H2O <=> Carboxylate + 6-Aminopenicillanate (R02170, EC 3.5.1.11). Catalysed by penicillin G amidase: EOJ32_13085.
* Penicillin => Penicilloic acid. Penicillin + H2O <=> Penicilloic acid (R06363, EC 3.5.2.6). Catalysed by beta-lactamase class A: bla (EOJ32_00065).

The pathway described above: Penicillin and cephalosporin biosynthesis - Paracoccus sp. Arc7-R13
KEGG pathway parr00311
Class: Metabolism > Biosynthesis of other secondary metabolites
